EIF5A hypusination in Nicator chloris

Class: Protein modification. Proteins placed by automatic annotation (unreviewed entries).

Member: deoxyhypusine monooxygenase (EC 1.14.99.29). Genes: Dohh (NICCHL_R09944, A0A852HII9)
  [eIF5A protein]-deoxyhypusine + AH2 + O2 = [eIF5A protein]-hypusine + A + H2O [RHEA:14101]
